Organism: Chenopodium quinoa
Source: MapMan bin assignment (MapMan store resource 546)

Genes assigned to this bin (3):
- aur62012381-ra
- aur62031521-ra
- aur62012868-ra

MapMan bin: Vesicle trafficking > multi-pathway trafficking regulation > clathrin coated vesicle (CCV) machinery > TPLATE cargo co-adaptor complex > component LOLITA
Identifier: 22.5.1.7.3
Parent bin: Vesicle trafficking > multi-pathway trafficking regulation > clathrin coated vesicle (CCV) machinery > TPLATE cargo co-adaptor complex
